Methylamine degradation in Methylobacterium aquaticum

Class: One-carbon metabolism. Proteins placed by automatic annotation (unreviewed entries).

Other members. Genes: VP06_07995 (A0A0J6SVU7)
